One subsystem of Lactobacillus amylotrophicus DSM 20534 (Tjmoutinho/Lactobacillus), a genome-scale metabolic model of Amylolactobacillus amylotrophicus DSM 20534: 6 reactions.
The model file names no subsystems; reactions are grouped by the subsystem or pathway that their identifiers have in BiGG, VMH, KEGG or MetaCyc, so a group may be only a fragment of its pathway.

1. S-adenosyl-L-methionine:3-(all-trans-octaprenyl)benzene-1,2-diol 2-O-methyltransferase, EC 2.1.1.222
   S-Adenosyl-L-methionine + 2-Octaprenyl-6-hydroxyphenol -> S-Adenosyl-homocysteine + H+ + 2-Octaprenyl-6-methoxyphenol  (cytosol)

2. rxn03397_c, EC 2.1.1.201
   S-Adenosyl-L-methionine + 2-Octaprenyl-6-methoxy-1,4-benzoquinone -> S-Adenosyl-homocysteine + H+ + 2-Octaprenyl-3-methyl-6-methoxy-1,4-benzoquinone  (cytosol)

3. 2-Octaprenyl-3-methyl-6-methoxy-1,4-benzoquinone ,NADPH2:oxygen oxidoreductase, EC 1.14.13.-
   NADPH + O2 + H+ + 2-Octaprenyl-3-methyl-6-methoxy-1,4-benzoquinone -> H2O + NADP + 2-Octaprenyl-3-methyl-5-hydroxy-6-methoxy-1,4-benzoquinone  (cytosol)

4. 3-demethylubiquinone-9 3-o-methyltransferase, EC 2.1.1.64
   S-Adenosyl-L-methionine + 2-Octaprenyl-3-methyl-5-hydroxy-6-methoxy-1,4-benzoquinone -> S-Adenosyl-homocysteine + H+ + Ubiquinone-8  (cytosol)

5. all-trans-octaprenyl-diphosphate:4-hydroxybenzoate 3-octaprenyltransferase, EC 2.5.1.-, 2.5.1.39
   4-Hydroxybenzoate + Farnesylfarnesylgeraniol -> PPi + H+ + 3-Octaprenyl-4-hydroxybenzoate  (cytosol)

6. 3-octaprenyl-4-hydroxybenzoate carboxy-lyase, EC 4.1.1.-
   H+ + 3-Octaprenyl-4-hydroxybenzoate -> CO2 + 2-Octaprenylphenol  (cytosol)

Subsystem: Ubiquinone and other terpenoid-quinone biosynthesis